A KEGG organism pathway
Organism: Acidiferrobacter sp. SPIII_3 (Prokaryotes > Bacteria > other Gammaproteobacteria > Acidiferrobacter)
Projected from a reference pathway through KEGG orthologs, so not all of it need apply to this organism.

[Reaction sequence 1]
1) 5-Phospho-alpha-D-ribose 1-diphosphate <=> 1-(5-Phospho-D-ribosyl)-ATP. 1-(5-Phospho-D-ribosyl)-ATP + Diphosphate <=> ATP + 5-Phospho-alpha-D-ribose 1-diphosphate (R01071, EC 2.4.2.17). Catalysed by ATP phosphoribosyltransferase: C4901_03135; ATP phosphoribosyltransferase regulatory subunit: C4901_08675.
2) 1-(5-Phospho-D-ribosyl)-ATP => Phosphoribosyl-AMP. 1-(5-Phospho-D-ribosyl)-ATP + H2O <=> Phosphoribosyl-AMP + Diphosphate (R04035, EC 3.6.1.31). Catalysed by phosphoribosyl-ATP pyrophosphohydrolase: C4901_03175.
3) Phosphoribosyl-AMP => 5-(5-Phospho-D-ribosylaminoformimino)-1-(5-phosphoribosyl)-imidazole-4-carboxamide. Phosphoribosyl-AMP + H2O <=> 5-(5-Phospho-D-ribosylaminoformimino)-1-(5-phosphoribosyl)-imidazole-4-carboxamide (R04037, EC 3.5.4.19). Catalysed by phosphoribosyl-AMP cyclohydrolase: C4901_03170.
4) 5-(5-Phospho-D-ribosylaminoformimino)-1-(5-phosphoribosyl)-imidazole-4-carboxamide <=> N-(5'-Phospho-D-1'-ribulosylformimino)-5-amino-1-(5''-phospho-D-ribosyl)-4-imidazolecarboxamide (R04640, EC 5.3.1.16). Catalysed by phosphoribosylformimino-5-aminoimidazole carboxamide ribotide isomerase: C4901_03160.
5) N-(5'-Phospho-D-1'-ribulosylformimino)-5-amino-1-(5''-phospho-D-ribosyl)-4-imidazolecarboxamide => D-erythro-1-(Imidazol-4-yl)glycerol 3-phosphate. N-(5'-Phospho-D-1'-ribulosylformimino)-5-amino-1-(5''-phospho-D-ribosyl)-4-imidazolecarboxamide + L-Glutamine <=> D-erythro-1-(Imidazol-4-yl)glycerol 3-phosphate + 1-(5'-Phosphoribosyl)-5-amino-4-imidazolecarboxamide + L-Glutamate (R04558, EC 4.3.2.10). Catalysed by imidazole glycerol-phosphate synthase subunit HisF: C4901_03165; imidazole glycerol-phosphate synthase subunit HisH: C4901_03155.
6) D-erythro-1-(Imidazol-4-yl)glycerol 3-phosphate => 3-(Imidazol-4-yl)-2-oxopropyl phosphate. D-erythro-1-(Imidazol-4-yl)glycerol 3-phosphate <=> 3-(Imidazol-4-yl)-2-oxopropyl phosphate + H2O (R03457, EC 4.2.1.19). Catalysed by imidazoleglycerol-phosphate dehydratase: C4901_03150.
7) 3-(Imidazol-4-yl)-2-oxopropyl phosphate <=> L-Histidinol phosphate. L-Histidinol phosphate + 2-Oxoglutarate <=> 3-(Imidazol-4-yl)-2-oxopropyl phosphate + L-Glutamate (R03243, EC 2.6.1.9). Catalysed by histidinol-phosphate aminotransferase: C4901_03145, C4901_12075.
8) L-Histidinol phosphate => L-Histidinol. L-Histidinol phosphate + H2O <=> L-Histidinol + Orthophosphate (R03013, EC 3.1.3.15). Catalysed by histidinol-phosphatase: C4901_04115; histidinol-phosphatase: C4901_07875.
9) L-Histidinol => L-Histidinal. L-Histidinol + NAD+ <=> L-Histidinal + NADH + H+ (R03012, EC 1.1.1.23). Catalysed by histidinol dehydrogenase: hisD (C4901_03140).
10) L-Histidinal => L-Histidine. L-Histidinal + H2O + NAD+ <=> L-Histidine + NADH + H+ (R01163, EC 1.1.1.23). Catalysed by histidinol dehydrogenase: hisD.

[Reaction sequence 2 (genes listed for only part of it)]
1) L-Glutamate + L-Cysteine => gamma-L-Glutamyl-L-cysteine. ATP + L-Glutamate + L-Cysteine <=> ADP + Orthophosphate + gamma-L-Glutamyl-L-cysteine (R00894, EC 6.3.2.2). Catalysed by glutamate---cysteine ligase: gshA (C4901_14540).
2) New starting compound: L-Histidine => Hercynine. L-Histidine + 3 S-Adenosyl-L-methionine + H+ <=> Hercynine + 3 S-Adenosyl-L-homocysteine (R01169, EC 2.1.1.44). Catalysed by L-histidine Nalpha-methyltransferase: egtD (C4901_08395).
3) gamma-L-Glutamyl-L-cysteine + Hercynine => gamma-L-Glutamyl-S-(hercyn-2-yl)-L-cysteine S-oxide. Reaction R11013. No gene is listed for this step.
4) gamma-L-Glutamyl-S-(hercyn-2-yl)-L-cysteine S-oxide => S-(Hercyn-2-yl)-L-cysteine S-oxide. gamma-L-Glutamyl-S-(hercyn-2-yl)-L-cysteine S-oxide + H2O <=> S-(Hercyn-2-yl)-L-cysteine S-oxide + L-Glutamate (R11021, EC 3.5.1.118). Catalysed by gamma-glutamyl hercynylcysteine S-oxide hydrolase: C4901_08390.
5) S-(Hercyn-2-yl)-L-cysteine S-oxide => Ergothioneine. Reaction R11023. No gene is listed for this step.

Name of this pathway: Histidine metabolism - Acidiferrobacter sp. SPIII_3
KEGG pathway acii00340
Class: Metabolism > Amino acid metabolism

[Modules complete in this genome]
  Histidine biosynthesis, PRPP => histidine (M00026)
